# RNA biosynthesis > organelle machinery > RNA polymerase activities > plastid-encoded RNA polymerase (PEP) complex > essential co-factor components > component PAP6/FLN1

Organism: Arabidopsis thaliana
Source: MapMan bin assignment (PLAZA 5.0)

Genes assigned to this bin (1):
- FLN1 (fructokinase-like 1)

Identifier: 15.6.1.2.2.6
Parent bin: RNA biosynthesis > organelle machinery > RNA polymerase activities > plastid-encoded RNA polymerase (PEP) complex > essential co-factor components
